Organism: Rubrivivax albus. Proteins placed by automatic annotation (unreviewed entries).

Other members. Genes: fahA (ENE75_08350, A0A3S2X285)

Pathway: L-phenylalanine degradation (amino-acid degradation) in Rubrivivax albus.
